Pathway: Glycine, serine and threonine metabolism - Acanthopagrus latus (yellowfin seabream)
KEGG pathway alat00260
Organism: Acanthopagrus latus (yellowfin seabream) (Eukaryotes > Animals > Fishes > other Teleostei)
The steps and any description are KEGG's general ones. This genome's genes are matched to them by orthology.
Class: Metabolism > Amino acid metabolism

[Serine biosynthesis, glycerate-3P => serine (module M00020, complete in this genome)]
1) 3-Phospho-D-glycerate <=> 3-Phosphonooxypyruvate. 3-Phospho-D-glycerate + NAD+ <=> 3-Phosphonooxypyruvate + NADH + H+ (R01513, EC 1.1.1.95). Catalysed by D-3-phosphoglycerate dehydrogenase / 2-oxoglutarate reductase: phgdh (119026478).
2) 3-Phosphonooxypyruvate <=> O-Phospho-L-serine. O-Phospho-L-serine + 2-Oxoglutarate <=> 3-Phosphonooxypyruvate + L-Glutamate (R04173, EC 2.6.1.52). Catalysed by phosphoserine aminotransferase: psat1 (119018882).
3) O-Phospho-L-serine => L-Serine. O-Phospho-L-serine + H2O <=> L-Serine + Orthophosphate (R00582, EC 3.1.3.3). Catalysed by phosphoserine phosphatase: psph (119033160).

[Betaine biosynthesis, choline => betaine (module M00555, complete in this genome)]
1) Choline => Betaine aldehyde. Choline + Acceptor <=> Betaine aldehyde + Reduced acceptor (R01025, EC 1.1.99.1). Catalysed by choline dehydrogenase: chdh (119023271).
2) Betaine aldehyde => Betaine. Betaine aldehyde + NAD+ + H2O <=> Betaine + NADH + 2 H+ (R02565, EC 1.2.1.8). Catalysed by aldehyde dehydrogenase family 7 member A1: aldh7a1 (119028977). Alternatively: Betaine aldehyde + NADP+ + H2O <=> Betaine + NADPH + 2 H+ (R02566, EC 1.2.1.8). Catalysed by aldehyde dehydrogenase family 7 member A1: aldh7a1.

[Glycine cleavage system (module M00621, complete in this genome)]
1) Glycine + Lipoylprotein <=> [Protein]-S8-aminomethyldihydrolipoyllysine + CO2 (R03425, EC 1.4.4.2). Catalysed by glycine cleavage system P protein (glycine dehydrogenase): gldc (119019998).
2) [Protein]-S8-aminomethyldihydrolipoyllysine + Tetrahydrofolate <=> Dihydrolipoylprotein + 5,10-Methylenetetrahydrofolate + Ammonia (R04125, EC 2.1.2.10). Catalysed by glycine cleavage system T protein (aminomethyltransferase): amt (119022631).
3) Dihydrolipoylprotein => Lipoylprotein. Dihydrolipoylprotein + NAD+ <=> Lipoylprotein + NADH + H+ (R03815, EC 1.8.1.4). Catalysed by dihydrolipoyl dehydrogenase: dldh (119025099).
4) From the substrate of step 2: Glycine + Tetrahydrofolate => Ammonia + 5,10-Methylenetetrahydrofolate. Glycine + Tetrahydrofolate + NAD+ <=> 5,10-Methylenetetrahydrofolate + Ammonia + CO2 + NADH + H+ (R01221, EC 1.4.1.27). Catalysed by glycine cleavage system P protein (glycine dehydrogenase): gldc; dihydrolipoyl dehydrogenase: dldh; glycine cleavage system T protein (aminomethyltransferase): amt; glycine cleavage system H protein: gcshb (119017769), 119024110.

[Betaine metabolism, animals, betaine => glycine (module M00974, complete in this genome)]
1) Betaine => N,N-Dimethylglycine. Betaine + L-Homocysteine <=> N,N-Dimethylglycine + L-Methionine (R02821, EC 2.1.1.5). Catalysed by betaine-homocysteine S-methyltransferase: 119018856, 119018903, 119018904, 119019260, 119019508, 119030143.
2) N,N-Dimethylglycine => Sarcosine. N,N-Dimethylglycine + Tetrahydrofolate + Electron-transferring flavoprotein <=> Sarcosine + 5,10-Methylenetetrahydrofolate + Reduced electron-transferring flavoprotein (R01565, EC 1.5.8.4). Catalysed by dimethylglycine dehydrogenase: dmgdh (119030451).
3) Sarcosine => Glycine. Sarcosine + Tetrahydrofolate + Electron-transferring flavoprotein <=> Glycine + 5,10-Methylenetetrahydrofolate + Reduced electron-transferring flavoprotein (R00611, EC 1.5.8.3). Catalysed by sarcosine dehydrogenase: sardh (119030407).

[Cysteine biosynthesis, homocysteine + serine => cysteine (module M00338, complete in this genome)]
1) L-Serine + L-Homocysteine => L-Cystathionine. L-Serine + L-Homocysteine <=> L-Cystathionine + H2O (R01290, EC 4.2.1.22). Catalysed by cystathionine beta-synthase: 119015565.
2) L-Cystathionine <=> L-Cysteine. L-Cystathionine + H2O <=> L-Cysteine + Ammonia + 2-Oxobutanoate (R01001, EC 4.4.1.1). Catalysed by cystathionine gamma-lyase: cth (119029063).

[Creatine pathway (module M00047, complete in this genome)]
1) L-Arginine => Guanidinoacetate. L-Arginine + Glycine <=> L-Ornithine + Guanidinoacetate (R00565, EC 2.1.4.1). Catalysed by glycine amidinotransferase: gatm (119018688).
2) Guanidinoacetate => Creatine. S-Adenosyl-L-methionine + Guanidinoacetate <=> S-Adenosyl-L-homocysteine + Creatine (R01883, EC 2.1.1.2). Catalysed by guanidinoacetate N-methyltransferase: gamt (119028000).
3) Creatine => Phosphocreatine. ATP + Creatine <=> ADP + Phosphocreatine (R01881, EC 2.7.3.2). Catalysed by creatine kinase: 119012787, 119020310, ckmt1 (119024065), ckmt2a (119030595), ckba (119034360); creatine kinase M-type: ckmb (119013669), zgc:172076 (119024053), ckma (119030665).
4) Phosphocreatine => Creatinine. Phosphocreatine <=> Creatinine + Orthophosphate (R07420). Non-enzymatic.

[Betaine degradation, bacteria, betaine => pyruvate (module M00975, partly present)]
1) Betaine => N,N-Dimethylglycine. Reaction R13016. No gene is listed for this step.
2) N,N-Dimethylglycine => Sarcosine. Reaction R01565 (dmgdh), as in step 2 of module M00974.
3) Sarcosine => Glycine. Sarcosine + H2O + Oxygen <=> Glycine + Formaldehyde + Hydrogen peroxide (R00610, EC 1.5.3.1). Catalysed by sarcosine oxidase / L-pipecolate oxidase: pipox (119007522).
4) Glycine <=> L-Serine. 5,10-Methylenetetrahydrofolate + Glycine + H2O <=> Tetrahydrofolate + L-Serine (R00945, EC 2.1.2.1). Catalysed by glycine hydroxymethyltransferase: shmt1 (119013285), shmt2 (119021409), 119023124.
5) L-Serine => Pyruvate. L-Serine <=> Pyruvate + Ammonia (R00220, EC 4.3.1.17, 4.3.1.19). Catalysed by threonine dehydratase: 119033087; L-serine/L-threonine ammonia-lyase: sdsl (119004608), 119019324.

[Further reactions]
* L-Threonine <=> Glycine. L-Threonine <=> Glycine + Acetaldehyde (R00751, EC 4.1.2.48). Catalysed by threonine aldolase: 119009442, 119009443, 119009444.
* Glycine => Glyoxylate. Glycine + H2O + Oxygen <=> Glyoxylate + Ammonia + Hydrogen peroxide (R00366, EC 1.4.3.3). Catalysed by D-amino-acid oxidase: 119020144.
* Glycine <=> Sarcosine. S-Adenosyl-L-methionine + Glycine <=> S-Adenosyl-L-homocysteine + Sarcosine (R00367, EC 2.1.1.20). Catalysed by glycine N-methyltransferase: gnmt (119005000).
* Glycine <=> L-2-Amino-3-oxobutanoic acid. Acetyl-CoA + Glycine <=> CoA + L-2-Amino-3-oxobutanoic acid (R00371, EC 2.3.1.29). Catalysed by glycine C-acetyltransferase: gcat (119014618).
* Aminoacetone => Methylglyoxal. Aminoacetone + H2O + Oxygen <=> Methylglyoxal + Ammonia + Hydrogen peroxide (R02529, EC 1.4.3.21, 1.4.3.4). Catalysed by monoamine oxidase: maoa (119026122), si:ch211-127i16.2 (119030287); primary-amine oxidase: aoc2 (119014484).
* Glycine <=> Glyoxylate. Glycine + 2-Oxoglutarate <=> Glyoxylate + L-Glutamate (R00372, EC 2.6.1.44). Catalysed by alanine-glyoxylate transaminase / (R)-3-amino-2-methylpropionate-pyruvate transaminase: 119030376, 119030541; alanine-glyoxylate transaminase / serine-glyoxylate transaminase / serine-pyruvate transaminase: agxtb (119010603), agxta (119028740).
* Glycine => 5-Aminolevulinate. Succinyl-CoA + Glycine <=> 5-Aminolevulinate + CoA + CO2 (R00830, EC 2.3.1.37). Catalysed by 5-aminolevulinate synthase: alas1 (119021677), 119022092, alas2 (119022904).
* Glycine <=> L-Allothreonine. L-Allothreonine <=> Glycine + Acetaldehyde (R06171, EC 4.1.2.48). Catalysed by threonine aldolase: 119009442, 119009443, 119009444.
* L-Threonine => 2-Oxobutanoate. L-Threonine <=> 2-Oxobutanoate + Ammonia (R00996, EC 4.3.1.19). Catalysed by threonine dehydratase: 119033087; L-serine/L-threonine ammonia-lyase: sdsl, 119019324.
* L-Threonine => L-2-Amino-3-oxobutanoic acid. L-Threonine + NAD+ <=> L-2-Amino-3-oxobutanoic acid + NADH + H+ (R01465, EC 1.1.1.103). Catalysed by threonine 3-dehydrogenase: tdh2 (119004860), tdh (119012903), 119015483.
* L-Serine <=> Hydroxypyruvate. L-Serine + Pyruvate <=> Hydroxypyruvate + L-Alanine (R00585, EC 2.6.1.51). Catalysed by alanine-glyoxylate transaminase / serine-glyoxylate transaminase / serine-pyruvate transaminase: agxtb, agxta.
* L-Serine <=> Glycine. L-Serine + Glyoxylate <=> Hydroxypyruvate + Glycine (R00588, EC 2.6.1.45). Catalysed by alanine-glyoxylate transaminase / serine-glyoxylate transaminase / serine-pyruvate transaminase: agxtb, agxta.
* D-Serine <=> Pyruvate. D-Serine <=> Pyruvate + Ammonia (R00221, EC 4.3.1.18). Catalysed by D-serine ammonia-lyase: zgc:162816 (119011235).
* L-Serine => L-Cysteine. L-Serine + Hydrogen sulfide <=> L-Cysteine + H2O (R00891, EC 4.2.1.22). Catalysed by cystathionine beta-synthase: 119015565.
* D-Glycerate <=> Hydroxypyruvate. D-Glycerate + NAD+ <=> Hydroxypyruvate + NADH + H+ (R01388, EC 1.1.1.81). Catalysed by glyoxylate/hydroxypyruvate reductase: grhpra (119007120), grhprb (119023073).
* D-Glycerate <=> Hydroxypyruvate. D-Glycerate + NADP+ <=> Hydroxypyruvate + NADPH + H+ (R01392, EC 1.1.1.79, 1.1.1.81). Catalysed by glyoxylate/hydroxypyruvate reductase: grhpra, grhprb.
* D-Glycerate => 2-Phospho-D-glycerate. D-Glycerate + ATP <=> 2-Phospho-D-glycerate + ADP (R08572, EC 2.7.1.165). Catalysed by glycerate 2-kinase: glyctk (119021051).
* 2-Phospho-D-glycerate <=> 3-Phospho-D-glycerate (R01518, EC 5.4.2.11). Catalysed by 2,3-bisphosphoglycerate-dependent phosphoglycerate mutase: pgam1b (119020620), pgam2 (119030316), 119033753; bisphosphoglycerate/phosphoglycerate mutase: bpgm (119023925).

[Modules complete in this genome]
* Serine biosynthesis, glycerate-3P => serine (M00020)
* Cysteine biosynthesis, homocysteine + serine => cysteine (M00338)
* Creatine pathway (M00047)
* Betaine biosynthesis, choline => betaine (M00555)
* Glycine cleavage system (M00621)
* Betaine metabolism, animals, betaine => glycine (M00974)
